Glycolysis / Gluconeogenesis - Tardiphaga alba
KEGG pathway talz00010
Organism: Tardiphaga alba (Prokaryotes > Bacteria > Alphaproteobacteria > Tardiphaga)
Genes are placed on KEGG's reference pathway by orthology. The organism may not use every step.
Class: Metabolism > Carbohydrate metabolism

Glycolysis is the process of converting glucose into pyruvate and generating small amounts of ATP (energy) and NADH (reducing power). It is a central pathway that produces important precursor metabolites: six-carbon compounds of glucose-6P and fructose-6P and three-carbon compounds of glycerone-P, glyceraldehyde-3P, glycerate-3P, phosphoenolpyruvate, and pyruvate. Acetyl-CoA, another important precursor metabolite, is produced by oxidative decarboxylation of pyruvate. When the enzyme genes of this pathway are examined in completely sequenced genomes, the reaction steps of three-carbon compounds from glycerone-P to pyruvate form a conserved core module, which is found in almost all organisms and which sometimes contains operon structures in bacterial genomes. Gluconeogenesis is a synthesis pathway of glucose from noncarbohydrate precursors. It is essentially a reversal of glycolysis with minor variations of alternative paths.

Glycolysis, core module involving three-carbon compounds (module M00002, complete in this genome):
Step 1: Glycerone phosphate <=> D-Glyceraldehyde 3-phosphate. D-Glyceraldehyde 3-phosphate <=> Glycerone phosphate (R01015, EC 5.3.1.1). Catalysed by triosephosphate isomerase (TIM): RPMA_16010.
Step 2: D-Glyceraldehyde 3-phosphate <=> 3-Phospho-D-glyceroyl phosphate. D-Glyceraldehyde 3-phosphate + Orthophosphate + NAD+ <=> 3-Phospho-D-glyceroyl phosphate + NADH + H+ (R01061, EC 1.2.1.12). Catalysed by glyceraldehyde 3-phosphate dehydrogenase (phosphorylating): gap (RPMA_22955).
Step 3: 3-Phospho-D-glyceroyl phosphate <=> 3-Phospho-D-glycerate. ATP + 3-Phospho-D-glycerate <=> ADP + 3-Phospho-D-glyceroyl phosphate (R01512, EC 2.7.2.3). Catalysed by phosphoglycerate kinase: RPMA_22960.
Step 4: 3-Phospho-D-glycerate <=> 2-Phospho-D-glycerate. 2-Phospho-D-glycerate <=> 3-Phospho-D-glycerate (R01518, EC 5.4.2.11). Catalysed by 2,3-bisphosphoglycerate-dependent phosphoglycerate mutase: RPMA_01310.
Step 5: 2-Phospho-D-glycerate <=> Phosphoenolpyruvate. 2-Phospho-D-glycerate <=> Phosphoenolpyruvate + H2O (R00658, EC 4.2.1.11). Catalysed by enolase 1/2/3: RPMA_15945.
Step 6: Phosphoenolpyruvate => Pyruvate. ATP + Pyruvate <=> ADP + Phosphoenolpyruvate (R00200, EC 2.7.1.40). Catalysed by pyruvate kinase: pyk (RPMA_24250).

Pyruvate oxidation, pyruvate => acetyl-CoA (module M00307, complete in this genome):
Step 1: Pyruvate + Thiamin diphosphate => 2-(alpha-Hydroxyethyl)thiamine diphosphate. Pyruvate + Thiamin diphosphate <=> 2-(alpha-Hydroxyethyl)thiamine diphosphate + CO2 (R00014, EC 1.2.4.1). Catalysed by pyruvate dehydrogenase E1 component subunit alpha: pdhA (RPMA_15895); pyruvate dehydrogenase E1 component subunit beta: RPMA_15890; pyruvate dehydrogenase E1 component: RPMA_20870.
Step 2: 2-(alpha-Hydroxyethyl)thiamine diphosphate + Enzyme N6-(lipoyl)lysine <=> [Dihydrolipoyllysine-residue acetyltransferase] S-acetyldihydrolipoyllysine + Thiamin diphosphate (R03270, EC 1.2.4.1). Catalysed by pyruvate dehydrogenase E1 component subunit alpha: pdhA; pyruvate dehydrogenase E1 component subunit beta: RPMA_15890; pyruvate dehydrogenase E1 component: RPMA_20870.
Step 3: [Dihydrolipoyllysine-residue acetyltransferase] S-acetyldihydrolipoyllysine <=> Acetyl-CoA + Enzyme N6-(dihydrolipoyl)lysine. Acetyl-CoA + Enzyme N6-(dihydrolipoyl)lysine <=> CoA + [Dihydrolipoyllysine-residue acetyltransferase] S-acetyldihydrolipoyllysine (R02569, EC 2.3.1.12). Catalysed by pyruvate dehydrogenase E2 component (dihydrolipoyllysine-residue acetyltransferase): RPMA_15880.
* Alternative to steps 1-3: Pyruvate => Acetyl-CoA. Pyruvate + CoA + NAD+ <=> Acetyl-CoA + CO2 + NADH + H+ (R00209, EC 1.2.1.104). Catalysed by pyruvate dehydrogenase E1 component subunit alpha: pdhA; pyruvate dehydrogenase E1 component subunit beta: RPMA_15890; pyruvate dehydrogenase E1 component: RPMA_20870; dihydrolipoyl dehydrogenase: RPMA_00565, lpdA (RPMA_15875); pyruvate dehydrogenase E2 component (dihydrolipoyllysine-residue acetyltransferase): RPMA_15880.
Step 4: Enzyme N6-(dihydrolipoyl)lysine <=> Enzyme N6-(lipoyl)lysine. Enzyme N6-(dihydrolipoyl)lysine + NAD+ <=> Enzyme N6-(lipoyl)lysine + NADH + H+ (R07618, EC 1.8.1.4). Catalysed by dihydrolipoyl dehydrogenase: RPMA_00565, lpdA.

Glycolysis (Embden-Meyerhof pathway), glucose => pyruvate (module M00001, partly present):
Step 1: alpha-D-Glucose => alpha-D-Glucose 6-phosphate. Reaction R01786 or R02189 or R09085. No gene is listed for this step.
Step 2: alpha-D-Glucose 6-phosphate <=> D-Fructose 6-phosphate (R13199, EC 5.3.1.9). Catalysed by transaldolase / glucose-6-phosphate isomerase: RPMA_08565.
Step 3: D-Fructose 6-phosphate => D-Fructose 1,6-bisphosphate. Reaction R00756 or R05805. No gene is listed for this step.
Step 4: D-Fructose 1,6-bisphosphate <=> Glycerone phosphate + D-Glyceraldehyde 3-phosphate (R01068, EC 4.1.2.13). Catalysed by fructose-bisphosphate aldolase, class I: RPMA_22985; fructose-bisphosphate aldolase, class II: RPMA_22970.
Step 5: Glycerone phosphate <=> D-Glyceraldehyde 3-phosphate. Reaction R01015 (RPMA_16010), as in step 1 of module M00002.
Step 6: D-Glyceraldehyde 3-phosphate <=> 3-Phospho-D-glyceroyl phosphate. Reaction R01061 (gap), as in step 2 of module M00002.
Step 7: 3-Phospho-D-glyceroyl phosphate <=> 3-Phospho-D-glycerate. Reaction R01512 (RPMA_22960), as in step 3 of module M00002.
Step 8: 3-Phospho-D-glycerate <=> 2-Phospho-D-glycerate. Reaction R01518 (RPMA_01310), as in step 4 of module M00002.
Step 9: 2-Phospho-D-glycerate <=> Phosphoenolpyruvate. Reaction R00658 (RPMA_15945), as in step 5 of module M00002.
Step 10: Phosphoenolpyruvate => Pyruvate. Reaction R00200 (pyk), as in step 6 of module M00002.

Further reactions:
* D-Fructose 1,6-bisphosphate => D-Fructose 6-phosphate. D-Fructose 1,6-bisphosphate + H2O <=> D-Fructose 6-phosphate + Orthophosphate (R00762, EC 3.1.3.11). Catalysed by fructose-1,6-bisphosphatase I: RPMA_06880; fructose-1,6-bisphosphatase II / sedoheptulose-1,7-bisphosphatase: glpX (RPMA_14320).
* alpha-D-Glucose 6-phosphate <=> beta-D-Glucose 6-phosphate (R02739, EC 5.3.1.9). Catalysed by transaldolase / glucose-6-phosphate isomerase: RPMA_08565.
* alpha-D-Glucose 6-phosphate <=> beta-D-Fructose 6-phosphate (R02740, EC 5.3.1.9). Catalysed by transaldolase / glucose-6-phosphate isomerase: RPMA_08565.
* Pyruvate <=> Phosphoenolpyruvate. ATP + Pyruvate + Orthophosphate <=> AMP + Phosphoenolpyruvate + Diphosphate (R00206, EC 2.7.9.1). Catalysed by pyruvate, orthophosphate dikinase: RPMA_24485.
* Acetate => Acetyl-CoA. ATP + Acetate + CoA <=> AMP + Diphosphate + Acetyl-CoA (R00235, EC 6.2.1.1). Catalysed by acetyl-CoA synthetase: acs (RPMA_00670), RPMA_12735.
* Acetaldehyde <=> Acetate. Acetaldehyde + NAD+ + H2O <=> Acetate + NADH + H+ (R00710, EC 1.2.1.3). Catalysed by aldehyde dehydrogenase (NAD+): RPMA_08110, RPMA_08120, RPMA_10335; alcohol / (R,R)-butanediol / aldehyde dehydrogenase: RPMA_24480.
* Ethanol <=> Acetaldehyde. Ethanol + NAD+ <=> Acetaldehyde + NADH + H+ (R00754, EC 1.1.1.1). Catalysed by alcohol dehydrogenase: RPMA_20995; S-(hydroxymethyl)glutathione dehydrogenase / alcohol dehydrogenase: RPMA_04785, RPMA_11725; alcohol dehydrogenase, propanol-preferring: RPMA_13300, RPMA_20995; alcohol / (R,R)-butanediol / aldehyde dehydrogenase: RPMA_24480.
* D-Glucose 1-phosphate => alpha-D-Glucose. D-Glucose 1-phosphate + H2O <=> alpha-D-Glucose + Orthophosphate (R00947, EC 3.1.3.10). Catalysed by glucose-1-phosphatase: RPMA_16050.
* D-Glucose 1-phosphate <=> alpha-D-Glucose 6-phosphate (R00959, EC 5.4.2.2). Catalysed by phosphoglucomutase: RPMA_06820; phosphomannomutase / phosphoglucomutase: RPMA_04630.

Modules complete in this genome:
* Glycolysis, core module involving three-carbon compounds (M00002)
* Pyruvate oxidation, pyruvate => acetyl-CoA (M00307)
